One subsystem of EMBL GEMs Rufibacter roseus CCM 8621, a genome-scale metabolic model of Rufibacter roseus CCM 8621: 11 reactions and 14 genes.
The model file names no subsystems; reactions are grouped by the subsystem or pathway that their identifiers have in BiGG, VMH, KEGG or MetaCyc, so a group may be only a fragment of its pathway.

1. Oxoglutarate dehydrogenase (dihydrolipoamide S-succinyltransferase), EC 2.3.1.61
   CoA + S Succinyldihydrolipoamide → Succinyl-CoA + Dihydrolipoamide  (cytosol)
   Genes: WP_066619140.1 or WP_066619832.1

2. Succinyl-CoA synthetase (ADP-forming), EC 6.2.1.5
   ATP + CoA + Succinate ⇌ ADP + Phosphate + Succinyl-CoA  (cytosol)
   Genes: WP_066615474.1 and WP_066625541.1

3. Fumarase, EC 4.2.1.2
   Fumarate + H2O ⇌ L-Malate  (cytosol)
   Genes: WP_066622574.1

4. Malate dehydrogenase, EC 1.1.1.37
   L-Malate + NAD+ ⇌ H+ + NADH + Oxaloacetate  (cytosol)
   Genes: WP_066617908.1 or WP_066618646.1

5. Citrate synthase, EC 2.3.3.3
   Acetyl-CoA + H2O + Oxaloacetate → Citrate + CoA + H+  (cytosol)
   Genes: WP_066621904.1

6. Aconitase, EC 4.2.1.3
   Citrate ⇌ Isocitrate  (cytosol)
   Genes: WP_066616462.1

7. Isocitrate dehydrogenase (NADP), EC 1.1.1.42
   Isocitrate + NADP+ ⇌ 2-Oxoglutarate + CO2 + NADPH  (cytosol)
   Genes: WP_066615856.1

8. 2-Oxogluterate dehydrogenase, EC 2.3.1.61
   2-Oxoglutarate + CoA + NAD+ → CO2 + NADH + Succinyl-CoA  (cytosol)
   Genes: WP_066619827.1 and WP_066619832.1 and WP_066619835.1

9. 2 oxoglutarate decarboxylase, EC 4.1.1.71
   2-Oxoglutarate + H+ → CO2 + Succinic semialdehyde  (cytosol)
   Genes: WP_066616312.1 or WP_066619835.1

10. Malate dehydrogenase (ubiquinone 8 as acceptor)
   L-Malate + Ubiquinone-8 → Oxaloacetate + Ubiquinol-8  (cytosol)
   Genes: WP_066620742.1

11. Malate dehydrogenase (menaquinone 8 as acceptor)
   L-Malate + Menaquinone 8 → Menaquinol 8 + Oxaloacetate  (cytosol)
   Genes: WP_066620742.1

Genes: WP_066616462.1, WP_066619140.1, WP_066619832.1, WP_066619827.1, WP_066619835.1, WP_066621904.1, WP_066622574.1, WP_066615856.1, WP_066617908.1, WP_066618646.1, WP_066620742.1, WP_066616312.1, WP_066615474.1, WP_066625541.1

Subsystem: Citric Acid Cycle